Biosynthesis of various plant secondary metabolites - Corynebacterium pelargi
KEGG pathway cpeg00999
Organism: Corynebacterium pelargi (Prokaryotes > Bacteria > Actinomycetota > Corynebacterium)
Genes are placed on KEGG's reference pathway by orthology. The organism may not use every step.
Class: Metabolism > Biosynthesis of other secondary metabolites

Reactions
* L-Methionine => S-Adenosyl-L-methionine. Orthophosphate + Diphosphate + S-Adenosyl-L-methionine <=> ATP + L-Methionine + H2O (R00177, EC 2.5.1.6). Catalysed by S-adenosylmethionine synthetase: metK (CPELA_05180).
* cis-beta-D-Glucosyl-2-hydroxycinnamate => cis-2-Hydroxycinnamate. cis-beta-D-Glucosyl-2-hydroxycinnamate + H2O <=> cis-2-Hydroxycinnamate + D-Glucose (R04998, EC 3.2.1.21). Catalysed by beta-glucosidase: bglA (CPELA_02380).
* 3-Dehydroshikimate => 3,5-Dehydroshikimate. 3-Dehydroshikimate + NADP+ <=> 3,5-Dehydroshikimate + NADPH + H+ (R12885, EC 1.1.1.25). Catalysed by shikimate dehydrogenase: CPELA_06875.
